Organism: Brumimicrobium aurantiacum. Proteins placed by automatic annotation (unreviewed entries).

Member: dTDP-4-dehydrorhamnose 3,5-epimerase (EC 5.1.3.13). Genes: rfbC (DXU93_00900, A0A3E1F2C7)
  dTDP-4-dehydro-6-deoxy-alpha-D-glucose = dTDP-4-dehydro-beta-L-rhamnose [RHEA:16969]
Member: dTDP-4-dehydrorhamnose reductase (EC 1.1.1.133). Genes: DXU93_08615 (A0A3E1EY49)
  dTDP-beta-L-rhamnose + NADP(+) = dTDP-4-dehydro-beta-L-rhamnose + NADPH + H(+) [RHEA:21796]

Pathway: dTDP-L-rhamnose biosynthesis (carbohydrate biosynthesis) in Brumimicrobium aurantiacum.
